Organism: Cyanidioschyzon merolae
Source: MapMan bin assignment (Mercator4 X4, Ensembl Plants 39)

Genes assigned to this bin (1):
- CYME_CMT209C (succinate--CoA ligase, mitochondrial precursor)

MapMan bin: Cellular respiration > tricarboxylic acid cycle > succinyl-CoA ligase dimer > beta subunit
Identifier: 2.3.5.2
Parent bin: Cellular respiration > tricarboxylic acid cycle > succinyl-CoA ligase dimer
